# SNARE interactions in vesicular transport - Lodderomyces beijingensis
KEGG pathway lbg04130
Organism: Lodderomyces beijingensis (Eukaryotes > Fungi > Ascomycetes > Pichiomycetes)
The steps and any description are KEGG's general ones. This genome's genes are matched to them by orthology.
Class: Genetic Information Processing > Folding, sorting and degradation

## Interactions and regulation (reference wiring, genes placed by orthology)
  LODBEIA_P13750 activates SSO2.
  LODBEIA_P13750 activates the complex of TLG2 + LODBEIA_P55690 + VTI1.
  YKT6 activates the complex of VTI1 + SYN8/LODBEIA_P43220 + VAM3.
  SFT1 activates the complex of YKT6 + LODBEIA_P59930 + LODBEIA_P29230.
  LODBEIA_P36050 activates the complex of SEC22 + LODBEIA_P28000 + LODBEIA_P29230.
  SEC22 activates the complex of SEC20 + LODBEIA_P40960 + UFE1.

## Genes
  SSO2 (92208932): (RefSeq) uncharacterized protein [K08486]
  VAM3 (92208729): (RefSeq) uncharacterized protein [K21155]
  TLG2 (92209646): (RefSeq) uncharacterized protein [K08489]
  LODBEIA_P29230 (92208119): (RefSeq) uncharacterized protein [K08490]
  UFE1 (92211265): (RefSeq) uncharacterized protein [K08492]
  VTI1 (92207591): (RefSeq) uncharacterized protein [K08493]
  LODBEIA_P59930 (92211189): (RefSeq) uncharacterized protein [K08495]
  LODBEIA_P28000 (92207996): (RefSeq) uncharacterized protein [K08496]
  SEC20 (92209314): (RefSeq) uncharacterized protein [K08497]
  LODBEIA_P55690 (92210765): (RefSeq) uncharacterized protein [K08499]
  SYN8 (92206040): (RefSeq) uncharacterized protein [K08501]
  LODBEIA_P43220 (92209518): (RefSeq) uncharacterized protein [K08502]
  LODBEIA_P36050 (92208801): (RefSeq) uncharacterized protein [K08504]
  SFT1 (92206127): (RefSeq) uncharacterized protein [K08505]
  LODBEIA_P40960 (92209292): (RefSeq) uncharacterized protein [K08507]
  LODBEIA_P13750 (92206571): (RefSeq) uncharacterized protein [K08513]
  LODBEIA_P45340 (92209730): (RefSeq) uncharacterized protein [K08515]
  YKT6 (92208096): (RefSeq) uncharacterized protein [K08516]
  SEC22 (92206745): (RefSeq) uncharacterized protein [K08517]
